A KEGG organism pathway
Organism: Mycobacterium lepromatosis (Prokaryotes > Bacteria > Actinomycetota > Mycobacterium)
Projected from a reference pathway through KEGG orthologs, so not all of it need apply to this organism.

Reaction sequence 1:
1. L-Aspartate => 4-Phospho-L-aspartate. ATP + L-Aspartate <=> ADP + 4-Phospho-L-aspartate (R00480, EC 2.7.2.4). Catalysed by aspartate kinase: ask (MLPF_2654).
2. 4-Phospho-L-aspartate => L-Aspartate 4-semialdehyde. L-Aspartate 4-semialdehyde + Orthophosphate + NADP+ <=> 4-Phospho-L-aspartate + NADPH + H+ (R02291, EC 1.2.1.11). Catalysed by aspartate-semialdehyde dehydrogenase: asd (MLPF_2653).
3. L-Aspartate 4-semialdehyde => (2S,4S)-4-Hydroxy-2,3,4,5-tetrahydrodipicolinate. L-Aspartate 4-semialdehyde + Pyruvate <=> (2S,4S)-4-Hydroxy-2,3,4,5-tetrahydrodipicolinate + H2O (R10147, EC 4.3.3.7). Catalysed by 4-hydroxy-tetrahydrodipicolinate synthase: dapA (MLPF_0843).
4. (2S,4S)-4-Hydroxy-2,3,4,5-tetrahydrodipicolinate => 2,3,4,5-Tetrahydrodipicolinate. 2,3,4,5-Tetrahydrodipicolinate + NAD+ + H2O <=> (2S,4S)-4-Hydroxy-2,3,4,5-tetrahydrodipicolinate + NADH + H+ (R04198, EC 1.17.1.8). Catalysed by 4-hydroxy-tetrahydrodipicolinate reductase: dapB (MLPF_0863). Alternatively: 2,3,4,5-Tetrahydrodipicolinate + NADP+ + H2O <=> (2S,4S)-4-Hydroxy-2,3,4,5-tetrahydrodipicolinate + NADPH + H+ (R04199, EC 1.17.1.8). Catalysed by 4-hydroxy-tetrahydrodipicolinate reductase: dapB.
5. 2,3,4,5-Tetrahydrodipicolinate => N-Succinyl-2-L-amino-6-oxoheptanedioate. Succinyl-CoA + 2,3,4,5-Tetrahydrodipicolinate + H2O <=> CoA + N-Succinyl-2-L-amino-6-oxoheptanedioate (R04365, EC 2.3.1.117). Catalysed by 2,3,4,5-tetrahydropyridine-2,6-dicarboxylate N-succinyltransferase: dapD (MLPF_1460).
6. N-Succinyl-2-L-amino-6-oxoheptanedioate <=> N-Succinyl-LL-2,6-diaminoheptanedioate. N-Succinyl-LL-2,6-diaminoheptanedioate + 2-Oxoglutarate <=> N-Succinyl-2-L-amino-6-oxoheptanedioate + L-Glutamate (R04475, EC 2.6.1.17). Catalysed by acetylornithine/N-succinyldiaminopimelate aminotransferase: argD (MLPF_1959).
7. N-Succinyl-LL-2,6-diaminoheptanedioate => LL-2,6-Diaminoheptanedioate. N-Succinyl-LL-2,6-diaminoheptanedioate + H2O <=> Succinate + LL-2,6-Diaminoheptanedioate (R02734, EC 3.5.1.18). Catalysed by succinyl-diaminopimelate desuccinylase: dapE (MLPF_1461).
8. LL-2,6-Diaminoheptanedioate <=> meso-2,6-Diaminoheptanedioate (R02735, EC 5.1.1.7). Catalysed by diaminopimelate epimerase: dapF (MLPF_1994).
9. meso-2,6-Diaminoheptanedioate => L-Lysine. meso-2,6-Diaminoheptanedioate <=> L-Lysine + CO2 (R00451, EC 4.1.1.20). Catalysed by diaminopimelate decarboxylase: lysA (MLPF_1547).

Further reactions:
  meso-2,6-Diaminoheptanedioate => UDP-N-acetylmuramoyl-L-alanyl-gamma-D-glutamyl-meso-2,6-diaminopimelate. ATP + UDP-N-acetylmuramoyl-L-alanyl-D-glutamate + meso-2,6-Diaminoheptanedioate <=> ADP + Orthophosphate + UDP-N-acetylmuramoyl-L-alanyl-gamma-D-glutamyl-meso-2,6-diaminopimelate (R02788, EC 6.3.2.13). Catalysed by UDP-N-acetylmuramoyl-L-alanyl-D-glutamate--2,6-diaminopimelate ligase: murE (MLPF_1375).
  UDP-N-acetylmuramoyl-L-alanyl-gamma-D-glutamyl-meso-2,6-diaminopimelate => UDP-N-acetylmuramoyl-L-alanyl-D-glutamyl-6-carboxy-L-lysyl-D-alanyl-D-alanine. ATP + UDP-N-acetylmuramoyl-L-alanyl-gamma-D-glutamyl-meso-2,6-diaminopimelate + D-Alanyl-D-alanine <=> ADP + Orthophosphate + UDP-N-acetylmuramoyl-L-alanyl-D-glutamyl-6-carboxy-L-lysyl-D-alanyl-D-alanine (R04617, EC 6.3.2.10). Catalysed by UDP-N-acetylmuramoyl-tripeptide--D-alanyl-D-alanine ligase: murF (MLPF_1376).
  L-Homoserine <=> L-Aspartate 4-semialdehyde. L-Homoserine + NAD+ <=> L-Aspartate 4-semialdehyde + NADH + H+ (R01773, EC 1.1.1.3). Catalysed by homoserine dehydrogenase: thrA (MLPF_1548).
  L-Homoserine <=> L-Aspartate 4-semialdehyde. L-Homoserine + NADP+ <=> L-Aspartate 4-semialdehyde + NADPH + H+ (R01775, EC 1.1.1.3). Catalysed by homoserine dehydrogenase: thrA.

Name of this pathway: Lysine biosynthesis - Mycobacterium lepromatosis
KEGG pathway mlm00300
Class: Metabolism > Amino acid metabolism

Modules complete in this genome:
  Lysine biosynthesis, succinyl-DAP pathway, aspartate => lysine (M00016)
